Target: A6JNE9
Organism: Rattus norvegicus (translated from human by orthology)
Identifier: A6JNE9

Regulation collected from pathway and interaction resources:
- Efnb1 acts on A6JNE9 [Cellinker; PMID 32589946]
- E2f4 regulates transcription of A6JNE9 [HTRIdb; PMID 17531812]